A KEGG organism pathway
Organism: Sciurus carolinensis (gray squirrel) (Eukaryotes > Animals > Mammals > Rodents)
The steps and any description are KEGG's general ones. This genome's genes are matched to them by orthology.

Genes:
Polr1a (124963221): DNA-directed RNA polymerase I subunit RPA1 [K02999; EC 2.7.7.6]
Polr1h (124988193): DNA-directed RNA polymerase I subunit RPA12 isoform X1 [K03000]
Polr1b (124963609): DNA-directed RNA polymerase I subunit RPA2 [K03002; EC 2.7.7.6]
Polr1f (124990811): DNA-directed RNA polymerase I subunit RPA43-like [K03004]
Polr1e (124964555): DNA-directed RNA polymerase I subunit RPA49 isoform X1 [K03005]
Polr2a (124980148): LOW QUALITY PROTEIN: DNA-directed RNA polymerase II subunit RPB1-like [K03006; EC 2.7.7.6]
Polr2l (124958283): DNA-directed RNA polymerases I, II, and III subunit RPABC5 [K03007]
Polr2j (124969894): DNA-directed RNA polymerase II subunit RPB11-a [K03008]
124965584: DNA-directed RNA polymerases I, II, and III subunit RPABC4 [K03009]
124978319: DNA-directed RNA polymerases I, II, and III subunit RPABC4-like [K03009]
Polr2k (124980904): DNA-directed RNA polymerases I, II, and III subunit RPABC4 [K03009]
124984360: DNA-directed RNA polymerases I, II, and III subunit RPABC4-like [K03009]
Polr2b (124994956): LOW QUALITY PROTEIN: DNA-directed RNA polymerase II subunit RPB2-like [K03010; EC 2.7.7.6]
Polr2c (124967224): DNA-directed RNA polymerase II subunit RPB3 isoform X1 [K03011]
Polr2d (124980213): DNA-directed RNA polymerase II subunit RPB4 [K03012]
Polr2e (124968707): DNA-directed RNA polymerases I, II, and III subunit RPABC1 [K03013]
Polr2f (124983940): DNA-directed RNA polymerases I, II, and III subunit RPABC2 [K03014]
Polr2g (124958944): DNA-directed RNA polymerase II subunit RPB7 [K03015]
124960490: DNA-directed RNA polymerases I, II, and III subunit RPABC3-like isoform X1 [K03016]
124960491: DNA-directed RNA polymerases I, II, and III subunit RPABC3-like isoform X1 [K03016]
Polr2h (124992527): DNA-directed RNA polymerases I, II, and III subunit RPABC3 isoform X1 [K03016]
Polr2i (124966423): DNA-directed RNA polymerase II subunit RPB9 [K03017]
Polr3a (124985739): DNA-directed RNA polymerase III subunit RPC1 [K03018; EC 2.7.7.6]
Polr3k (124970528): DNA-directed RNA polymerase III subunit RPC10 [K03019]
124976109: DNA-directed RNA polymerase III subunit RPC10-like [K03019]
124984826: DNA-directed RNA polymerases I and III subunit RPAC2 [K03020]
Polr3b (124983783): DNA-directed RNA polymerase III subunit RPC2 isoform X1 [K03021; EC 2.7.7.6]
Polr3h (124982095): DNA-directed RNA polymerase III subunit RPC8 [K03022]
Polr3c (124979074): DNA-directed RNA polymerase III subunit RPC3 isoform X1 [K03023]
Polr3gl (124979156): DNA-directed RNA polymerase III subunit RPC7-like isoform X1 [K03024]
Polr3g (124987512): DNA-directed RNA polymerase III subunit RPC7 [K03024]
Polr3f (124978181): DNA-directed RNA polymerase III subunit RPC6 isoform X1 [K03025]
Polr3d (124983008): DNA-directed RNA polymerase III subunit RPC4 isoform X1 [K03026]
Polr1c (124989500): DNA-directed RNA polymerases I and III subunit RPAC1 isoform X1 [K03027]
Polr3e (124970430): DNA-directed RNA polymerase III subunit RPC5 [K14721]
Polr2m (124975988): DNA-directed RNA polymerase II subunit GRINL1A-like [K21987]
Crcp (124970466): DNA-directed RNA polymerase III subunit RPC9 isoform X1 [K25304]
Polr1g (124966448): DNA-directed RNA polymerase I subunit RPA34-like isoform X1 [K25436]

Name of this pathway: RNA polymerase - Sciurus carolinensis (gray squirrel)
KEGG pathway ncar03020
Class: Genetic Information Processing > Transcription
